Organism: Phyllostachys edulis
Source: MapMan bin assignment (PLAZA 5.0)

Genes assigned to this bin (2):
- PH02Gene38822
- PH02Gene46149

MapMan bin: RNA processing > messenger ribonucleoparticle (mRNP) export > TREX/THO mRNP trafficking complex > THO subcomplex > component THOC6
Identifier: 16.10.1.1.5
Parent bin: RNA processing > messenger ribonucleoparticle (mRNP) export > TREX/THO mRNP trafficking complex > THO subcomplex
